Glutathione metabolism in Pontibacter chinhatensis

Class: Sulfur metabolism. Proteins placed by automatic annotation (unreviewed entries).

Member: glutathione gamma-glutamate hydrolase (EC 3.4.19.13); gamma-glutamyltransferase (EC 2.3.2.2). Genes: SAMN05421739_102450 (A0A1I2RV85)
  an S-substituted glutathione + H2O = an S-substituted L-cysteinylglycine + L-glutamate [RHEA:59468]
  an N-terminal (5-L-glutamyl)-[peptide] + an alpha-amino acid = 5-L-glutamyl amino acid + an N-terminal L-alpha-aminoacyl-[peptide] [RHEA:23904]
  glutathione + H2O = L-cysteinylglycine + L-glutamate [RHEA:28807]
